ecModel_batch (Yeast-Species-GEMs, ec_Zygosaccharomyces_rouxii_GEM): Glycerophospholipid metabolism (part 2 of 8)
Organism: Zygosaccharomyces rouxii
887 reactions and 34 genes.

109. 1-acyl-sn-glycerol-3-phosphate acyltransferase (1-16:1, 2-18:1), ER membrane (arm)
   oleoyl-CoA + 1-acyl-sn-glycerol 3-phosphate (16:1) => pmet_r_2335  (endoplasmic reticulum membrane)
   Genes: C5DRC3_ZYGRC or C5DWE7_ZYGRC

110. 1-acyl-sn-glycerol-3-phosphate acyltransferase (1-16:1, 2-18:1), ER membrane (No1)
   0.0037037 prot_C5DRC3 [cytoplasm] + pmet_r_2335 [endoplasmic reticulum membrane] => CoA [endoplasmic reticulum membrane] + phosphatidate (1-16:1, 2-18:1) [endoplasmic reticulum membrane]
   Genes: C5DRC3_ZYGRC

111. 1-acyl-sn-glycerol-3-phosphate acyltransferase (1-16:1, 2-18:1), ER membrane (No2)
   0.0037037 prot_C5DWE7 [cytoplasm] + pmet_r_2335 [endoplasmic reticulum membrane] => CoA [endoplasmic reticulum membrane] + phosphatidate (1-16:1, 2-18:1) [endoplasmic reticulum membrane]
   Genes: C5DWE7_ZYGRC

112. glycerol-3-phosphate acyltransferase (18:0), ER membrane, EC 2.3.1.15, 2.3.1.42
   stearoyl-CoA + glycerol 3-phosphate => CoA + 1-acyl-sn-glycerol 3-phosphate (18:0)  (endoplasmic reticulum membrane)
   Genes: C5E052_ZYGRC or C5DSC3_ZYGRC

113. 1-acyl-sn-glycerol-3-phosphate acyltransferase (1-18:0, 2-16:1), ER membrane, EC 2.3.1.23, 2.3.1.51
   palmitoleoyl-CoA(4-) + 1-acyl-sn-glycerol 3-phosphate (18:0) => CoA + phosphatidate (1-18:0, 2-16:1)  (endoplasmic reticulum membrane)
   Genes: C5DWE7_ZYGRC

114. 1-acyl-sn-glycerol-3-phosphate acyltransferase (1-18:0, 2-18:1), ER membrane (arm)
   oleoyl-CoA + 1-acyl-sn-glycerol 3-phosphate (18:0) => pmet_r_2337  (endoplasmic reticulum membrane)
   Genes: C5DRC3_ZYGRC or C5DWE7_ZYGRC

115. 1-acyl-sn-glycerol-3-phosphate acyltransferase (1-18:0, 2-18:1), ER membrane (No1)
   0.0037037 prot_C5DRC3 [cytoplasm] + pmet_r_2337 [endoplasmic reticulum membrane] => CoA [endoplasmic reticulum membrane] + phosphatidate (1-18:0, 2-18:1) [endoplasmic reticulum membrane]
   Genes: C5DRC3_ZYGRC

116. 1-acyl-sn-glycerol-3-phosphate acyltransferase (1-18:0, 2-18:1), ER membrane (No2)
   0.0037037 prot_C5DWE7 [cytoplasm] + pmet_r_2337 [endoplasmic reticulum membrane] => CoA [endoplasmic reticulum membrane] + phosphatidate (1-18:0, 2-18:1) [endoplasmic reticulum membrane]
   Genes: C5DWE7_ZYGRC

117. glycerol-3-phosphate acyltransferase (18:1), ER membrane, EC 2.3.1.15, 2.3.1.42
   oleoyl-CoA + glycerol 3-phosphate => CoA + 1-acyl-sn-glycerol 3-phosphate (18:1)  (endoplasmic reticulum membrane)
   Genes: C5E052_ZYGRC or C5DSC3_ZYGRC

118. 1-acyl-sn-glycerol-3-phosphate acyltransferase (1-18:1, 2-16:1), ER membrane, EC 2.3.1.23, 2.3.1.51
   palmitoleoyl-CoA(4-) + 1-acyl-sn-glycerol 3-phosphate (18:1) => CoA + phosphatidate (1-18:1, 2-16:1)  (endoplasmic reticulum membrane)
   Genes: C5DWE7_ZYGRC

119. 1-acyl-sn-glycerol-3-phosphate acyltransferase (1-18:1, 2-18:1), ER membrane (arm)
   oleoyl-CoA + 1-acyl-sn-glycerol 3-phosphate (18:1) => pmet_r_2339  (endoplasmic reticulum membrane)
   Genes: C5DRC3_ZYGRC or C5DWE7_ZYGRC

120. 1-acyl-sn-glycerol-3-phosphate acyltransferase (1-18:1, 2-18:1), ER membrane (No1)
   0.0037037 prot_C5DRC3 [cytoplasm] + pmet_r_2339 [endoplasmic reticulum membrane] => CoA [endoplasmic reticulum membrane] + phosphatidate (1-18:1, 2-18:1) [endoplasmic reticulum membrane]
   Genes: C5DRC3_ZYGRC

121. 1-acyl-sn-glycerol-3-phosphate acyltransferase (1-18:1, 2-18:1), ER membrane (No2)
   0.0037037 prot_C5DWE7 [cytoplasm] + pmet_r_2339 [endoplasmic reticulum membrane] => CoA [endoplasmic reticulum membrane] + phosphatidate (1-18:1, 2-18:1) [endoplasmic reticulum membrane]
   Genes: C5DWE7_ZYGRC

122. dihydroxyacetone phosphate acyltransferase (16:0), ER membrane, EC 2.3.1.15, 2.3.1.42
   palmitoyl-CoA + dihydroxyacetone phosphate => CoA + acylglycerone phosphate (16:0)  (endoplasmic reticulum membrane)
   Genes: C5E052_ZYGRC or C5DSC3_ZYGRC

123. acyl dhap reductase (16:0), ER membrane, EC 1.1.1.101
   H+ + NADPH + acylglycerone phosphate (16:0) => NADP(+) + 1-acyl-sn-glycerol 3-phosphate (16:0)  (endoplasmic reticulum membrane)
   Genes: C5DP91_ZYGRC

124. dihydroxyacetone phosphate acyltransferase (16:1), ER membrane, EC 2.3.1.15, 2.3.1.42
   palmitoleoyl-CoA(4-) + dihydroxyacetone phosphate => CoA + acylglycerone phosphate (16:1)  (endoplasmic reticulum membrane)
   Genes: C5E052_ZYGRC or C5DSC3_ZYGRC

125. acyl dhap reductase (16:1), ER membrane, EC 1.1.1.101
   H+ + NADPH + acylglycerone phosphate (16:1) => NADP(+) + 1-acyl-sn-glycerol 3-phosphate (16:1)  (endoplasmic reticulum membrane)
   Genes: C5DP91_ZYGRC

126. dihydroxyacetone phosphate acyltransferase (18:0), ER membrane, EC 2.3.1.15, 2.3.1.42
   stearoyl-CoA + dihydroxyacetone phosphate => CoA + acylglycerone phosphate (18:0)  (endoplasmic reticulum membrane)
   Genes: C5E052_ZYGRC or C5DSC3_ZYGRC

127. acyl dhap reductase (18:0), ER membrane, EC 1.1.1.101
   H+ + NADPH + acylglycerone phosphate (18:0) => NADP(+) + 1-acyl-sn-glycerol 3-phosphate (18:0)  (endoplasmic reticulum membrane)
   Genes: C5DP91_ZYGRC

128. dihydroxyacetone phosphate acyltransferase (18:1), ER membrane, EC 2.3.1.15, 2.3.1.42
   oleoyl-CoA + dihydroxyacetone phosphate => CoA + acylglycerone phosphate (18:1)  (endoplasmic reticulum membrane)
   Genes: C5E052_ZYGRC or C5DSC3_ZYGRC

129. acyl dhap reductase (18:1), ER membrane, EC 1.1.1.101
   H+ + NADPH + acylglycerone phosphate (18:1) => NADP(+) + 1-acyl-sn-glycerol 3-phosphate (18:1)  (endoplasmic reticulum membrane)
   Genes: C5DP91_ZYGRC

130. glycerol-3-phosphate acyltransferase (16:0), lipid particle, EC 2.3.1.15, 2.3.1.42
   glycerol 3-phosphate + palmitoyl-CoA => CoA + 1-acyl-sn-glycerol 3-phosphate (16:0)  (lipid particle)
   Genes: C5E052_ZYGRC or C5DSC3_ZYGRC

131. 1-acyl-sn-glycerol-3-phosphate acyltransferase (1-16:0, 2-18:1), lipid particle (arm)
   oleoyl-CoA + 1-acyl-sn-glycerol 3-phosphate (16:0) => pmet_r_2340  (lipid particle)
   Genes: C5DRC3_ZYGRC or C5E0P4_ZYGRC

132. 1-acyl-sn-glycerol-3-phosphate acyltransferase (1-16:0, 2-18:1), lipid particle (No1)
   0.0037037 prot_C5DRC3 [cytoplasm] + pmet_r_2340 [lipid particle] => CoA [lipid particle] + phosphatidate (1-16:0, 2-18:1) [lipid particle]
   Genes: C5DRC3_ZYGRC

133. 1-acyl-sn-glycerol-3-phosphate acyltransferase (1-16:0, 2-18:1), lipid particle (No2)
   pmet_r_2340 [lipid particle] + 0.00015579 prot_C5E0P4 [cytoplasm] => CoA [lipid particle] + phosphatidate (1-16:0, 2-18:1) [lipid particle]
   Genes: C5E0P4_ZYGRC

134. glycerol-3-phosphate acyltransferase (16:1), lipid particle, EC 2.3.1.15, 2.3.1.42
   glycerol 3-phosphate + palmitoleoyl-CoA(4-) => CoA + 1-acyl-sn-glycerol 3-phosphate (16:1)  (lipid particle)
   Genes: C5E052_ZYGRC or C5DSC3_ZYGRC

135. 1-acyl-sn-glycerol-3-phosphate acyltransferase (1-16:1, 2-18:1), lipid particle (arm)
   oleoyl-CoA + 1-acyl-sn-glycerol 3-phosphate (16:1) => pmet_r_2341  (lipid particle)
   Genes: C5DRC3_ZYGRC or C5E0P4_ZYGRC

136. 1-acyl-sn-glycerol-3-phosphate acyltransferase (1-16:1, 2-18:1), lipid particle (No1)
   0.0037037 prot_C5DRC3 [cytoplasm] + pmet_r_2341 [lipid particle] => CoA [lipid particle] + phosphatidate (1-16:1, 2-18:1) [lipid particle]
   Genes: C5DRC3_ZYGRC

137. 1-acyl-sn-glycerol-3-phosphate acyltransferase (1-16:1, 2-18:1), lipid particle (No2)
   0.00015579 prot_C5E0P4 [cytoplasm] + pmet_r_2341 [lipid particle] => CoA [lipid particle] + phosphatidate (1-16:1, 2-18:1) [lipid particle]
   Genes: C5E0P4_ZYGRC

138. glycerol-3-phosphate acyltransferase (18:0), lipid particle, EC 2.3.1.15, 2.3.1.42
   glycerol 3-phosphate + stearoyl-CoA => CoA + 1-acyl-sn-glycerol 3-phosphate (18:0)  (lipid particle)
   Genes: C5E052_ZYGRC or C5DSC3_ZYGRC

139. 1-acyl-sn-glycerol-3-phosphate acyltransferase (1-18:0, 2-18:1), lipid particle (arm)
   oleoyl-CoA + 1-acyl-sn-glycerol 3-phosphate (18:0) => pmet_r_2342  (lipid particle)
   Genes: C5DRC3_ZYGRC or C5E0P4_ZYGRC

140. 1-acyl-sn-glycerol-3-phosphate acyltransferase (1-18:0, 2-18:1), lipid particle (No1)
   0.0037037 prot_C5DRC3 [cytoplasm] + pmet_r_2342 [lipid particle] => CoA [lipid particle] + phosphatidate (1-18:0, 2-18:1) [lipid particle]
   Genes: C5DRC3_ZYGRC

141. 1-acyl-sn-glycerol-3-phosphate acyltransferase (1-18:0, 2-18:1), lipid particle (No2)
   0.00015579 prot_C5E0P4 [cytoplasm] + pmet_r_2342 [lipid particle] => CoA [lipid particle] + phosphatidate (1-18:0, 2-18:1) [lipid particle]
   Genes: C5E0P4_ZYGRC

142. glycerol-3-phosphate acyltransferase (18:1), lipid particle, EC 2.3.1.15, 2.3.1.42
   glycerol 3-phosphate + oleoyl-CoA => CoA + 1-acyl-sn-glycerol 3-phosphate (18:1)  (lipid particle)
   Genes: C5E052_ZYGRC or C5DSC3_ZYGRC

143. 1-acyl-sn-glycerol-3-phosphate acyltransferase (1-18:1, 2-18:1), lipid particle (arm)
   oleoyl-CoA + 1-acyl-sn-glycerol 3-phosphate (18:1) => pmet_r_2343  (lipid particle)
   Genes: C5DRC3_ZYGRC or C5E0P4_ZYGRC

144. 1-acyl-sn-glycerol-3-phosphate acyltransferase (1-18:1, 2-18:1), lipid particle (No1)
   0.0037037 prot_C5DRC3 [cytoplasm] + pmet_r_2343 [lipid particle] => CoA [lipid particle] + phosphatidate (1-18:1, 2-18:1) [lipid particle]
   Genes: C5DRC3_ZYGRC

145. 1-acyl-sn-glycerol-3-phosphate acyltransferase (1-18:1, 2-18:1), lipid particle (No2)
   0.00015579 prot_C5E0P4 [cytoplasm] + pmet_r_2343 [lipid particle] => CoA [lipid particle] + phosphatidate (1-18:1, 2-18:1) [lipid particle]
   Genes: C5E0P4_ZYGRC

146. dihydroxyacetone phosphate acyltransferase (16:0), lipid particle, EC 2.3.1.15, 2.3.1.42
   dihydroxyacetone phosphate + palmitoyl-CoA => CoA + acylglycerone phosphate (16:0)  (lipid particle)
   Genes: C5E052_ZYGRC or C5DSC3_ZYGRC

147. acyl dhap reductase (16:0), lipid particle, EC 1.1.1.101
   H+ + acylglycerone phosphate (16:0) + NADPH => 1-acyl-sn-glycerol 3-phosphate (16:0) + NADP(+)  (lipid particle)
   Genes: C5DP91_ZYGRC

148. dihydroxyacetone phosphate acyltransferase (16:1), lipid particle, EC 2.3.1.15, 2.3.1.42
   dihydroxyacetone phosphate + palmitoleoyl-CoA(4-) => CoA + acylglycerone phosphate (16:1)  (lipid particle)
   Genes: C5E052_ZYGRC or C5DSC3_ZYGRC

149. acyl dhap reductase (16:1), lipid particle, EC 1.1.1.101
   H+ + acylglycerone phosphate (16:1) + NADPH => 1-acyl-sn-glycerol 3-phosphate (16:1) + NADP(+)  (lipid particle)
   Genes: C5DP91_ZYGRC

150. dihydroxyacetone phosphate acyltransferase (18:0), lipid particle, EC 2.3.1.15, 2.3.1.42
   dihydroxyacetone phosphate + stearoyl-CoA => CoA + acylglycerone phosphate (18:0)  (lipid particle)
   Genes: C5E052_ZYGRC or C5DSC3_ZYGRC

151. acyl dhap reductase (18:0), lipid particle, EC 1.1.1.101
   H+ + acylglycerone phosphate (18:0) + NADPH => 1-acyl-sn-glycerol 3-phosphate (18:0) + NADP(+)  (lipid particle)
   Genes: C5DP91_ZYGRC

152. dihydroxyacetone phosphate acyltransferase (18:1), lipid particle, EC 2.3.1.15, 2.3.1.42
   dihydroxyacetone phosphate + oleoyl-CoA => CoA + acylglycerone phosphate (18:1)  (lipid particle)
   Genes: C5E052_ZYGRC or C5DSC3_ZYGRC

153. acyl dhap reductase (18:1), lipid particle, EC 1.1.1.101
   H+ + acylglycerone phosphate (18:1) + NADPH => 1-acyl-sn-glycerol 3-phosphate (18:1) + NADP(+)  (lipid particle)
   Genes: C5DP91_ZYGRC

154. DGPP phosphatase (1-16:0, 2-16:1), vacuolar membrane, EC 3.1.3.4, 3.1.3.81
   H2O + 1,2-diacylglycerol 3-diphosphate (1-16:0, 2-16:1) => phosphatidate (1-16:0, 2-16:1) + phosphate + H+  (vacuolar membrane)
   Genes: C5E0Y6_ZYGRC

155. PA phosphatase (1-16:0, 2-16:1), vacuolar membrane, EC 3.1.3.4, 3.1.3.81
   phosphatidate (1-16:0, 2-16:1) + H2O => phosphate + diglyceride (1-16:0, 2-16:1)  (vacuolar membrane)
   Genes: C5E0Y6_ZYGRC

156. DGPP phosphatase (1-16:1, 2-16:1), vacuolar membrane, EC 3.1.3.4, 3.1.3.81
   H2O + 1,2-diacylglycerol 3-diphosphate (1-16:1, 2-16:1) => phosphate + phosphatidate (1-16:1, 2-16:1) + H+  (vacuolar membrane)
   Genes: C5E0Y6_ZYGRC

157. PA phosphatase (1-16:1, 2-16:1), vacuolar membrane, EC 3.1.3.4, 3.1.3.81
   H2O + phosphatidate (1-16:1, 2-16:1) => phosphate + diglyceride (1-16:1, 2-16:1)  (vacuolar membrane)
   Genes: C5E0Y6_ZYGRC

158. DGPP phosphatase (1-18:0, 2-16:1), vacuolar membrane, EC 3.1.3.4, 3.1.3.81
   H2O + 1,2-diacylglycerol 3-diphosphate (1-18:0, 2-16:1) => phosphate + phosphatidate (1-18:0, 2-16:1) + H+  (vacuolar membrane)
   Genes: C5E0Y6_ZYGRC

159. PA phosphatase (1-18:0, 2-16:1), vacuolar membrane, EC 3.1.3.4, 3.1.3.81
   H2O + phosphatidate (1-18:0, 2-16:1) => phosphate + diglyceride (1-18:0, 2-16:1)  (vacuolar membrane)
   Genes: C5E0Y6_ZYGRC

160. DGPP phosphatase (1-18:1, 2-16:1), vacuolar membrane, EC 3.1.3.4, 3.1.3.81
   H2O + 1,2-diacylglycerol 3-diphosphate (1-18:1, 2-16:1) => phosphate + phosphatidate (1-18:1, 2-16:1) + H+  (vacuolar membrane)
   Genes: C5E0Y6_ZYGRC

161. PA phosphatase (1-18:1, 2-16:1), vacuolar membrane, EC 3.1.3.4, 3.1.3.81
   H2O + phosphatidate (1-18:1, 2-16:1) => phosphate + diglyceride (1-18:1, 2-16:1)  (vacuolar membrane)
   Genes: C5E0Y6_ZYGRC

162. DGPP phosphatase (1-16:0, 2-18:1), vacuolar membrane, EC 3.1.3.4, 3.1.3.81
   H2O + 1,2-diacylglycerol 3-diphosphate (1-16:0, 2-18:1) => phosphate + phosphatidate (1-16:0, 2-18:1) + H+  (vacuolar membrane)
   Genes: C5E0Y6_ZYGRC

163. PA phosphatase (1-16:0, 2-18:1), vacuolar membrane, EC 3.1.3.4, 3.1.3.81
   H2O + phosphatidate (1-16:0, 2-18:1) => phosphate + diglyceride (1-16:0, 2-18:1)  (vacuolar membrane)
   Genes: C5E0Y6_ZYGRC

164. DGPP phosphatase (1-16:1, 2-18:1), vacuolar membrane, EC 3.1.3.4, 3.1.3.81
   H2O + 1,2-diacylglycerol 3-diphosphate (1-16:1, 2-18:1) => phosphate + phosphatidate (1-16:1, 2-18:1) + H+  (vacuolar membrane)
   Genes: C5E0Y6_ZYGRC

165. PA phosphatase (1-16:1, 2-18:1), vacuolar membrane, EC 3.1.3.4, 3.1.3.81
   H2O + phosphatidate (1-16:1, 2-18:1) => phosphate + diglyceride (1-16:1, 2-18:1)  (vacuolar membrane)
   Genes: C5E0Y6_ZYGRC

166. DGPP phosphatase (1-18:0, 2-18:1), vacuolar membrane, EC 3.1.3.4, 3.1.3.81
   H2O + 1,2-diacylglycerol 3-diphosphate (1-18:0, 2-18:1) => phosphate + phosphatidate (1-18:0, 2-18:1) + H+  (vacuolar membrane)
   Genes: C5E0Y6_ZYGRC

167. PA phosphatase (1-18:0, 2-18:1), vacuolar membrane, EC 3.1.3.4, 3.1.3.81
   H2O + phosphatidate (1-18:0, 2-18:1) => phosphate + diglyceride (1-18:0, 2-18:1)  (vacuolar membrane)
   Genes: C5E0Y6_ZYGRC

168. DGPP phosphatase (1-18:1, 2-18:1), vacuolar membrane, EC 3.1.3.4, 3.1.3.81
   H2O + 1,2-diacylglycerol 3-diphosphate (1-18:1, 2-18:1) => phosphate + phosphatidate (1-18:1, 2-18:1) + H+  (vacuolar membrane)
   Genes: C5E0Y6_ZYGRC

169. PA phosphatase (1-18:1, 2-18:1), vacuolar membrane, EC 3.1.3.4, 3.1.3.81
   H2O + phosphatidate (1-18:1, 2-18:1) => phosphate + diglyceride (1-18:1, 2-18:1)  (vacuolar membrane)
   Genes: C5E0Y6_ZYGRC

170. lysoPA phosphatase (16:0), vacuolar membrane, EC 3.1.3.4, 3.1.3.81
   H2O + 1-acyl-sn-glycerol 3-phosphate (16:0) => phosphate + 1-monoglyceride (16:0)  (vacuolar membrane)
   Genes: C5E0Y6_ZYGRC

171. lysoPA phosphatase (16:1), vacuolar membrane, EC 3.1.3.4, 3.1.3.81
   H2O + 1-acyl-sn-glycerol 3-phosphate (16:1) => phosphate + 1-monoglyceride (16:1)  (vacuolar membrane)
   Genes: C5E0Y6_ZYGRC

172. lysoPA phosphatase (18:0), vacuolar membrane, EC 3.1.3.4, 3.1.3.81
   H2O + 1-acyl-sn-glycerol 3-phosphate (18:0) => phosphate + 1-monoglyceride (18:0)  (vacuolar membrane)
   Genes: C5E0Y6_ZYGRC

173. lysoPA phosphatase (18:1), vacuolar membrane, EC 3.1.3.4, 3.1.3.81
   H2O + 1-acyl-sn-glycerol 3-phosphate (18:1) => phosphate + 1-monoglyceride (18:1)  (vacuolar membrane)
   Genes: C5E0Y6_ZYGRC

174. glycerol-3-phosphate dehydrogenase (NAD) (No1)
   dihydroxyacetone phosphate + H+ + NADH + 7.1225e-07 prot_C5DPR1 => glycerol 3-phosphate + NAD  (cytoplasm)
   Genes: ZYRO0A05390g [C5DPR1_ZYGRC]

175. PS decarboxylase (1-16:0, 2-16:1), mitochondrial membrane (No1)
   H+ [mitochondrial membrane] + phosphatidyl-L-serine (1-16:0, 2-16:1) [mitochondrial membrane] + 0.0052083 prot_C5DZJ4 [cytoplasm] => CO2 [mitochondrial membrane] + phosphatidylethanolamine (1-16:0, 2-16:1) [mitochondrial membrane]
   Genes: PSD1 [C5DZJ4_ZYGRC]

176. PS decarboxylase (1-16:1, 2-16:1), mitochondrial membrane (No1)
   H+ [mitochondrial membrane] + phosphatidyl-L-serine (1-16:1, 2-16:1) [mitochondrial membrane] + 0.0052083 prot_C5DZJ4 [cytoplasm] => CO2 [mitochondrial membrane] + phosphatidylethanolamine (1-16:1, 2-16:1) [mitochondrial membrane]
   Genes: PSD1 [C5DZJ4_ZYGRC]

177. PS decarboxylase (1-18:0, 2-16:1), mitochondrial membrane (No1)
   H+ [mitochondrial membrane] + phosphatidyl-L-serine (1-18:0, 2-16:1) [mitochondrial membrane] + 0.0052083 prot_C5DZJ4 [cytoplasm] => CO2 [mitochondrial membrane] + phosphatidylethanolamine (1-18:0, 2-16:1) [mitochondrial membrane]
   Genes: PSD1 [C5DZJ4_ZYGRC]

178. PS decarboxylase (1-18:1, 2-16:1), mitochondrial membrane (No1)
   H+ [mitochondrial membrane] + phosphatidyl-L-serine (1-18:1, 2-16:1) [mitochondrial membrane] + 0.0052083 prot_C5DZJ4 [cytoplasm] => CO2 [mitochondrial membrane] + phosphatidylethanolamine (1-18:1, 2-16:1) [mitochondrial membrane]
   Genes: PSD1 [C5DZJ4_ZYGRC]

179. PS decarboxylase (1-16:0, 2-18:1), mitochondrial membrane (No1)
   H+ [mitochondrial membrane] + phosphatidyl-L-serine (1-16:0, 2-18:1) [mitochondrial membrane] + 0.0052083 prot_C5DZJ4 [cytoplasm] => CO2 [mitochondrial membrane] + phosphatidylethanolamine (1-16:0, 2-18:1) [mitochondrial membrane]
   Genes: PSD1 [C5DZJ4_ZYGRC]

180. PS decarboxylase (1-16:1, 2-18:1), mitochondrial membrane (No1)
   H+ [mitochondrial membrane] + phosphatidyl-L-serine (1-16:1, 2-18:1) [mitochondrial membrane] + 0.0052083 prot_C5DZJ4 [cytoplasm] => CO2 [mitochondrial membrane] + phosphatidylethanolamine (1-16:1, 2-18:1) [mitochondrial membrane]
   Genes: PSD1 [C5DZJ4_ZYGRC]

181. PS decarboxylase (1-18:0, 2-18:1), mitochondrial membrane (No1)
   H+ [mitochondrial membrane] + phosphatidyl-L-serine (1-18:0, 2-18:1) [mitochondrial membrane] + 0.0052083 prot_C5DZJ4 [cytoplasm] => CO2 [mitochondrial membrane] + phosphatidylethanolamine (1-18:0, 2-18:1) [mitochondrial membrane]
   Genes: PSD1 [C5DZJ4_ZYGRC]

182. PS decarboxylase (1-18:1, 2-18:1), mitochondrial membrane (No1)
   H+ [mitochondrial membrane] + phosphatidyl-L-serine (1-18:1, 2-18:1) [mitochondrial membrane] + 0.0052083 prot_C5DZJ4 [cytoplasm] => CO2 [mitochondrial membrane] + phosphatidylethanolamine (1-18:1, 2-18:1) [mitochondrial membrane]
   Genes: PSD1 [C5DZJ4_ZYGRC]

183. PS decarboxylase (1-16:0, 2-16:1), Golgi membrane (No1)
   phosphatidyl-L-serine (1-16:0, 2-16:1) [Golgi membrane] + H+ [Golgi membrane] + 0.0052083 prot_C5DX29 [cytoplasm] => CO2 [Golgi membrane] + phosphatidylethanolamine (1-16:0, 2-16:1) [Golgi membrane]
   Genes: PSD2 [C5DX29_ZYGRC]

184. PS decarboxylase (1-16:1, 2-16:1), Golgi membrane (No1)
   H+ [Golgi membrane] + phosphatidyl-L-serine (1-16:1, 2-16:1) [Golgi membrane] + 0.0052083 prot_C5DX29 [cytoplasm] => CO2 [Golgi membrane] + phosphatidylethanolamine (1-16:1, 2-16:1) [Golgi membrane]
   Genes: PSD2 [C5DX29_ZYGRC]

185. PS decarboxylase (1-18:0, 2-16:1), Golgi membrane (No1)
   H+ [Golgi membrane] + phosphatidyl-L-serine (1-18:0, 2-16:1) [Golgi membrane] + 0.0052083 prot_C5DX29 [cytoplasm] => CO2 [Golgi membrane] + phosphatidylethanolamine (1-18:0, 2-16:1) [Golgi membrane]
   Genes: PSD2 [C5DX29_ZYGRC]

186. PS decarboxylase (1-18:1, 2-16:1), Golgi membrane (No1)
   H+ [Golgi membrane] + phosphatidyl-L-serine (1-18:1, 2-16:1) [Golgi membrane] + 0.0052083 prot_C5DX29 [cytoplasm] => CO2 [Golgi membrane] + phosphatidylethanolamine (1-18:1, 2-16:1) [Golgi membrane]
   Genes: PSD2 [C5DX29_ZYGRC]

187. PS decarboxylase (1-16:0, 2-18:1), Golgi membrane (No1)
   H+ [Golgi membrane] + phosphatidyl-L-serine (1-16:0, 2-18:1) [Golgi membrane] + 0.0052083 prot_C5DX29 [cytoplasm] => CO2 [Golgi membrane] + phosphatidylethanolamine (1-16:0, 2-18:1) [Golgi membrane]
   Genes: PSD2 [C5DX29_ZYGRC]

188. PS decarboxylase (1-16:1, 2-18:1), Golgi membrane (No1)
   H+ [Golgi membrane] + phosphatidyl-L-serine (1-16:1, 2-18:1) [Golgi membrane] + 0.0052083 prot_C5DX29 [cytoplasm] => CO2 [Golgi membrane] + phosphatidylethanolamine (1-16:1, 2-18:1) [Golgi membrane]
   Genes: PSD2 [C5DX29_ZYGRC]

189. PS decarboxylase (1-18:0, 2-18:1), Golgi membrane (No1)
   H+ [Golgi membrane] + phosphatidyl-L-serine (1-18:0, 2-18:1) [Golgi membrane] + 0.0052083 prot_C5DX29 [cytoplasm] => CO2 [Golgi membrane] + phosphatidylethanolamine (1-18:0, 2-18:1) [Golgi membrane]
   Genes: PSD2 [C5DX29_ZYGRC]

190. PS decarboxylase (1-18:1, 2-18:1), Golgi membrane (No1)
   H+ [Golgi membrane] + phosphatidyl-L-serine (1-18:1, 2-18:1) [Golgi membrane] + 0.0052083 prot_C5DX29 [cytoplasm] => CO2 [Golgi membrane] + phosphatidylethanolamine (1-18:1, 2-18:1) [Golgi membrane]
   Genes: PSD2 [C5DX29_ZYGRC]

191. PS decarboxylase (1-16:0, 2-16:1), vacuolar membrane (No1)
   phosphatidyl-L-serine (1-16:0, 2-16:1) [vacuolar membrane] + H+ [vacuolar membrane] + 0.0052083 prot_C5DX29 [cytoplasm] => CO2 [vacuolar membrane] + phosphatidylethanolamine (1-16:0, 2-16:1) [vacuolar membrane]
   Genes: PSD2 [C5DX29_ZYGRC]

192. PS decarboxylase (1-16:1, 2-16:1), vacuolar membrane (No1)
   H+ [vacuolar membrane] + phosphatidyl-L-serine (1-16:1, 2-16:1) [vacuolar membrane] + 0.0052083 prot_C5DX29 [cytoplasm] => CO2 [vacuolar membrane] + phosphatidylethanolamine (1-16:1, 2-16:1) [vacuolar membrane]
   Genes: PSD2 [C5DX29_ZYGRC]

193. PS decarboxylase (1-18:0, 2-16:1), vacuolar membrane (No1)
   H+ [vacuolar membrane] + phosphatidyl-L-serine (1-18:0, 2-16:1) [vacuolar membrane] + 0.0052083 prot_C5DX29 [cytoplasm] => CO2 [vacuolar membrane] + phosphatidylethanolamine (1-18:0, 2-16:1) [vacuolar membrane]
   Genes: PSD2 [C5DX29_ZYGRC]

194. PS decarboxylase (1-18:1, 2-16:1), vacuolar membrane (No1)
   H+ [vacuolar membrane] + phosphatidyl-L-serine (1-18:1, 2-16:1) [vacuolar membrane] + 0.0052083 prot_C5DX29 [cytoplasm] => CO2 [vacuolar membrane] + phosphatidylethanolamine (1-18:1, 2-16:1) [vacuolar membrane]
   Genes: PSD2 [C5DX29_ZYGRC]

195. PS decarboxylase (1-16:0, 2-18:1), vacuolar membrane (No1)
   H+ [vacuolar membrane] + phosphatidyl-L-serine (1-16:0, 2-18:1) [vacuolar membrane] + 0.0052083 prot_C5DX29 [cytoplasm] => CO2 [vacuolar membrane] + phosphatidylethanolamine (1-16:0, 2-18:1) [vacuolar membrane]
   Genes: PSD2 [C5DX29_ZYGRC]

196. PS decarboxylase (1-16:1, 2-18:1), vacuolar membrane (No1)
   H+ [vacuolar membrane] + phosphatidyl-L-serine (1-16:1, 2-18:1) [vacuolar membrane] + 0.0052083 prot_C5DX29 [cytoplasm] => CO2 [vacuolar membrane] + phosphatidylethanolamine (1-16:1, 2-18:1) [vacuolar membrane]
   Genes: PSD2 [C5DX29_ZYGRC]

197. PS decarboxylase (1-18:0, 2-18:1), vacuolar membrane (No1)
   H+ [vacuolar membrane] + phosphatidyl-L-serine (1-18:0, 2-18:1) [vacuolar membrane] + 0.0052083 prot_C5DX29 [cytoplasm] => CO2 [vacuolar membrane] + phosphatidylethanolamine (1-18:0, 2-18:1) [vacuolar membrane]
   Genes: PSD2 [C5DX29_ZYGRC]

198. PS decarboxylase (1-18:1, 2-18:1), vacuolar membrane (No1)
   H+ [vacuolar membrane] + phosphatidyl-L-serine (1-18:1, 2-18:1) [vacuolar membrane] + 0.0052083 prot_C5DX29 [cytoplasm] => CO2 [vacuolar membrane] + phosphatidylethanolamine (1-18:1, 2-18:1) [vacuolar membrane]
   Genes: PSD2 [C5DX29_ZYGRC]

199. PC phospholipase B (1-16:0, 2-16:1), cell envelope (No1)
   phosphatidylcholine (1-16:0, 2-16:1) [cell envelope] + H2O [cell envelope] + 1.4065e-07 prot_C5DTC0 [cytoplasm] => H+ [cell envelope] + 1-acylglycerophosphocholine (16:0) [cell envelope] + palmitoleate [cell envelope]
   Genes: C5DTC0_ZYGRC

200. LPC phospholipase B (16:0), cell envelope (No1)
   H2O [cell envelope] + 1-acylglycerophosphocholine (16:0) [cell envelope] + 1.4065e-07 prot_C5DTC0 [cytoplasm] => H+ [cell envelope] + sn-glycero-3-phosphocholine [cell envelope] + palmitate [cell envelope]
   Genes: C5DTC0_ZYGRC

201. PC phospholipase B (1-16:1, 2-16:1), cell envelope (No1)
   H2O [cell envelope] + phosphatidylcholine (1-16:1, 2-16:1) [cell envelope] + 1.4065e-07 prot_C5DTC0 [cytoplasm] => H+ [cell envelope] + palmitoleate [cell envelope] + 1-acylglycerophosphocholine (16:1) [cell envelope]
   Genes: C5DTC0_ZYGRC

202. LPC phospholipase B (16:1), cell envelope (No1)
   H2O [cell envelope] + 1-acylglycerophosphocholine (16:1) [cell envelope] + 1.4065e-07 prot_C5DTC0 [cytoplasm] => H+ [cell envelope] + sn-glycero-3-phosphocholine [cell envelope] + palmitoleate [cell envelope]
   Genes: C5DTC0_ZYGRC

203. PC phospholipase B (1-18:0, 2-16:1), cell envelope (No1)
   H2O [cell envelope] + phosphatidylcholine (1-18:0, 2-16:1) [cell envelope] + 1.4065e-07 prot_C5DTC0 [cytoplasm] => H+ [cell envelope] + palmitoleate [cell envelope] + 1-acylglycerophosphocholine (18:0) [cell envelope]
   Genes: C5DTC0_ZYGRC

204. LPC phospholipase B (18:0), cell envelope (No1)
   H2O [cell envelope] + 1-acylglycerophosphocholine (18:0) [cell envelope] + 1.4065e-07 prot_C5DTC0 [cytoplasm] => H+ [cell envelope] + sn-glycero-3-phosphocholine [cell envelope] + stearate [cell envelope]
   Genes: C5DTC0_ZYGRC

205. PC phospholipase B (1-18:1, 2-16:1), cell envelope (No1)
   H2O [cell envelope] + phosphatidylcholine (1-18:1, 2-16:1) [cell envelope] + 1.4065e-07 prot_C5DTC0 [cytoplasm] => H+ [cell envelope] + palmitoleate [cell envelope] + 1-acylglycerophosphocholine (18:1) [cell envelope]
   Genes: C5DTC0_ZYGRC

206. LPC phospholipase B (18:1), cell envelope (No1)
   H2O [cell envelope] + 1-acylglycerophosphocholine (18:1) [cell envelope] + 1.4065e-07 prot_C5DTC0 [cytoplasm] => H+ [cell envelope] + sn-glycero-3-phosphocholine [cell envelope] + oleate [cell envelope]
   Genes: C5DTC0_ZYGRC

207. PC phospholipase B (1-16:0, 2-18:1), cell envelope (No1)
   H2O [cell envelope] + phosphatidylcholine (1-16:0, 2-18:1) [cell envelope] + 1.4065e-07 prot_C5DTC0 [cytoplasm] => H+ [cell envelope] + 1-acylglycerophosphocholine (16:0) [cell envelope] + oleate [cell envelope]
   Genes: C5DTC0_ZYGRC

208. PC phospholipase B (1-16:1, 2-18:1), cell envelope (No1)
   H2O [cell envelope] + phosphatidylcholine (1-16:1, 2-18:1) [cell envelope] + 1.4065e-07 prot_C5DTC0 [cytoplasm] => H+ [cell envelope] + 1-acylglycerophosphocholine (16:1) [cell envelope] + oleate [cell envelope]
   Genes: C5DTC0_ZYGRC

209. PC phospholipase B (1-18:0, 2-18:1), cell envelope (No1)
   H2O [cell envelope] + phosphatidylcholine (1-18:0, 2-18:1) [cell envelope] + 1.4065e-07 prot_C5DTC0 [cytoplasm] => H+ [cell envelope] + 1-acylglycerophosphocholine (18:0) [cell envelope] + oleate [cell envelope]
   Genes: C5DTC0_ZYGRC

210. PC phospholipase B (1-18:1, 2-18:1), cell envelope (No1)
   H2O [cell envelope] + phosphatidylcholine (1-18:1, 2-18:1) [cell envelope] + 1.4065e-07 prot_C5DTC0 [cytoplasm] => H+ [cell envelope] + 1-acylglycerophosphocholine (18:1) [cell envelope] + oleate [cell envelope]
   Genes: C5DTC0_ZYGRC

211. PE phospholipase B (1-16:0, 2-16:1), cell envelope (No1)
   H2O [cell envelope] + phosphatidylethanolamine (1-16:0, 2-16:1) [cell envelope] + 1.4065e-07 prot_C5DTC0 [cytoplasm] => H+ [cell envelope] + palmitoleate [cell envelope] + 1-acylglycerophosphoethanolamine (16:0) [cell envelope]
   Genes: C5DTC0_ZYGRC

212. LPE phospholipase B (16:0), cell envelope (No1)
   H2O [cell envelope] + 1-acylglycerophosphoethanolamine (16:0) [cell envelope] + 1.4065e-07 prot_C5DTC0 [cytoplasm] => H+ [cell envelope] + palmitate [cell envelope] + sn-glycero-3-phosphoethanolamine [cell envelope]
   Genes: C5DTC0_ZYGRC

213. PE phospholipase B (1-16:1, 2-16:1), cell envelope (No1)
   H2O [cell envelope] + phosphatidylethanolamine (1-16:1, 2-16:1) [cell envelope] + 1.4065e-07 prot_C5DTC0 [cytoplasm] => H+ [cell envelope] + palmitoleate [cell envelope] + 1-acylglycerophosphoethanolamine (16:1) [cell envelope]
   Genes: C5DTC0_ZYGRC

214. LPE phospholipase B (16:1), cell envelope (No1)
   H2O [cell envelope] + 1-acylglycerophosphoethanolamine (16:1) [cell envelope] + 1.4065e-07 prot_C5DTC0 [cytoplasm] => H+ [cell envelope] + palmitoleate [cell envelope] + sn-glycero-3-phosphoethanolamine [cell envelope]
   Genes: C5DTC0_ZYGRC

215. PE phospholipase B (1-18:0, 2-16:1), cell envelope (No1)
   H2O [cell envelope] + phosphatidylethanolamine (1-18:0, 2-16:1) [cell envelope] + 1.4065e-07 prot_C5DTC0 [cytoplasm] => H+ [cell envelope] + palmitoleate [cell envelope] + 1-acylglycerophosphoethanolamine (18:0) [cell envelope]
   Genes: C5DTC0_ZYGRC

216. LPE phospholipase B (18:0), cell envelope (No1)
   H2O [cell envelope] + 1-acylglycerophosphoethanolamine (18:0) [cell envelope] + 1.4065e-07 prot_C5DTC0 [cytoplasm] => H+ [cell envelope] + stearate [cell envelope] + sn-glycero-3-phosphoethanolamine [cell envelope]
   Genes: C5DTC0_ZYGRC

217. PE phospholipase B (1-18:1, 2-16:1), cell envelope (No1)
   H2O [cell envelope] + phosphatidylethanolamine (1-18:1, 2-16:1) [cell envelope] + 1.4065e-07 prot_C5DTC0 [cytoplasm] => H+ [cell envelope] + palmitoleate [cell envelope] + 1-acylglycerophosphoethanolamine (18:1) [cell envelope]
   Genes: C5DTC0_ZYGRC

218. LPE phospholipase B (18:1), cell envelope (No1)
   H2O [cell envelope] + 1-acylglycerophosphoethanolamine (18:1) [cell envelope] + 1.4065e-07 prot_C5DTC0 [cytoplasm] => H+ [cell envelope] + oleate [cell envelope] + sn-glycero-3-phosphoethanolamine [cell envelope]
   Genes: C5DTC0_ZYGRC

219. PE phospholipase B (1-16:0, 2-18:1), cell envelope (No1)
   H2O [cell envelope] + phosphatidylethanolamine (1-16:0, 2-18:1) [cell envelope] + 1.4065e-07 prot_C5DTC0 [cytoplasm] => H+ [cell envelope] + oleate [cell envelope] + 1-acylglycerophosphoethanolamine (16:0) [cell envelope]
   Genes: C5DTC0_ZYGRC

220. PE phospholipase B (1-16:1, 2-18:1), cell envelope (No1)
   H2O [cell envelope] + phosphatidylethanolamine (1-16:1, 2-18:1) [cell envelope] + 1.4065e-07 prot_C5DTC0 [cytoplasm] => H+ [cell envelope] + oleate [cell envelope] + 1-acylglycerophosphoethanolamine (16:1) [cell envelope]
   Genes: C5DTC0_ZYGRC

221. PE phospholipase B (1-18:0, 2-18:1), cell envelope (No1)
   H2O [cell envelope] + phosphatidylethanolamine (1-18:0, 2-18:1) [cell envelope] + 1.4065e-07 prot_C5DTC0 [cytoplasm] => H+ [cell envelope] + oleate [cell envelope] + 1-acylglycerophosphoethanolamine (18:0) [cell envelope]
   Genes: C5DTC0_ZYGRC

222. PE phospholipase B (1-18:1, 2-18:1), cell envelope (No1)
   H2O [cell envelope] + phosphatidylethanolamine (1-18:1, 2-18:1) [cell envelope] + 1.4065e-07 prot_C5DTC0 [cytoplasm] => H+ [cell envelope] + oleate [cell envelope] + 1-acylglycerophosphoethanolamine (18:1) [cell envelope]
   Genes: C5DTC0_ZYGRC

223. PS phospholipase B (1-16:0, 2-16:1), cell envelope (No1)
   H2O [cell envelope] + phosphatidyl-L-serine (1-16:0, 2-16:1) [cell envelope] + 1.4065e-07 prot_C5DTC0 [cytoplasm] => H+ [cell envelope] + palmitoleate [cell envelope] + 1-acylglycerophosphoserine (16:0) [cell envelope]
   Genes: C5DTC0_ZYGRC

224. LPS phospholipase B (16:0), cell envelope (No1)
   H2O [cell envelope] + 1-acylglycerophosphoserine (16:0) [cell envelope] + 1.4065e-07 prot_C5DTC0 [cytoplasm] => H+ [cell envelope] + palmitate [cell envelope] + sn-glycero-3-phosphoserine [cell envelope]
   Genes: C5DTC0_ZYGRC

225. PS phospholipase B (1-16:1, 2-16:1), cell envelope (No1)
   H2O [cell envelope] + phosphatidyl-L-serine (1-16:1, 2-16:1) [cell envelope] + 1.4065e-07 prot_C5DTC0 [cytoplasm] => H+ [cell envelope] + palmitoleate [cell envelope] + 1-acylglycerophosphoserine (16:1) [cell envelope]
   Genes: C5DTC0_ZYGRC

226. LPS phospholipase B (16:1), cell envelope (No1)
   H2O [cell envelope] + 1-acylglycerophosphoserine (16:1) [cell envelope] + 1.4065e-07 prot_C5DTC0 [cytoplasm] => H+ [cell envelope] + palmitoleate [cell envelope] + sn-glycero-3-phosphoserine [cell envelope]
   Genes: C5DTC0_ZYGRC

227. PS phospholipase B (1-18:0, 2-16:1), cell envelope (No1)
   H2O [cell envelope] + phosphatidyl-L-serine (1-18:0, 2-16:1) [cell envelope] + 1.4065e-07 prot_C5DTC0 [cytoplasm] => H+ [cell envelope] + palmitoleate [cell envelope] + 1-acylglycerophosphoserine (18:0) [cell envelope]
   Genes: C5DTC0_ZYGRC

228. LPS phospholipase B (18:0), cell envelope (No1)
   H2O [cell envelope] + 1-acylglycerophosphoserine (18:0) [cell envelope] + 1.4065e-07 prot_C5DTC0 [cytoplasm] => H+ [cell envelope] + stearate [cell envelope] + sn-glycero-3-phosphoserine [cell envelope]
   Genes: C5DTC0_ZYGRC

229. PS phospholipase B (1-18:1, 2-16:1), cell envelope (No1)
   H2O [cell envelope] + phosphatidyl-L-serine (1-18:1, 2-16:1) [cell envelope] + 1.4065e-07 prot_C5DTC0 [cytoplasm] => H+ [cell envelope] + palmitoleate [cell envelope] + 1-acylglycerophosphoserine (18:1) [cell envelope]
   Genes: C5DTC0_ZYGRC

230. LPS phospholipase B (18:1), cell envelope (No1)
   H2O [cell envelope] + 1-acylglycerophosphoserine (18:1) [cell envelope] + 1.4065e-07 prot_C5DTC0 [cytoplasm] => H+ [cell envelope] + oleate [cell envelope] + sn-glycero-3-phosphoserine [cell envelope]
   Genes: C5DTC0_ZYGRC

231. PS phospholipase B (1-16:0, 2-18:1), cell envelope (No1)
   H2O [cell envelope] + phosphatidyl-L-serine (1-16:0, 2-18:1) [cell envelope] + 1.4065e-07 prot_C5DTC0 [cytoplasm] => H+ [cell envelope] + oleate [cell envelope] + 1-acylglycerophosphoserine (16:0) [cell envelope]
   Genes: C5DTC0_ZYGRC

232. PS phospholipase B (1-16:1, 2-18:1), cell envelope (No1)
   H2O [cell envelope] + phosphatidyl-L-serine (1-16:1, 2-18:1) [cell envelope] + 1.4065e-07 prot_C5DTC0 [cytoplasm] => H+ [cell envelope] + oleate [cell envelope] + 1-acylglycerophosphoserine (16:1) [cell envelope]
   Genes: C5DTC0_ZYGRC

233. PS phospholipase B (1-18:0, 2-18:1), cell envelope (No1)
   H2O [cell envelope] + phosphatidyl-L-serine (1-18:0, 2-18:1) [cell envelope] + 1.4065e-07 prot_C5DTC0 [cytoplasm] => H+ [cell envelope] + oleate [cell envelope] + 1-acylglycerophosphoserine (18:0) [cell envelope]
   Genes: C5DTC0_ZYGRC